Organism: Pseudodonghicola xiamenensis. Proteins placed by automatic annotation (unreviewed entries).

Sub-pathway: L-threonine from L-aspartate
Step 1 of 5: aspartate kinase (EC 2.7.2.4). Genes: GCM10010961_38050 (A0A8J3H931)
  L-aspartate + ATP = 4-phospho-L-aspartate + ADP [RHEA:23776]
Step 2 of 5: aspartate-semialdehyde dehydrogenase (EC 1.2.1.11). Genes: asd (GCM10010961_37790, A0A8J3HBL4)
  L-aspartate 4-semialdehyde + phosphate + NADP(+) = 4-phospho-L-aspartate + NADPH + H(+) [RHEA:24284]
Step 5 of 5: threonine synthase (EC 4.2.3.1). Genes: thrC (GCM10010961_27390, A0A8J3ME41)
  O-phospho-L-homoserine + H2O = L-threonine + phosphate [RHEA:10840]

Not placed at a step:
Other members. Genes: GCM10010961_20550 (A0A8J3H828)

Pathway: L-threonine biosynthesis (amino-acid biosynthesis) in Pseudodonghicola xiamenensis.
